acetaldehyde biosynthesis I

Organism: Kalanchoe laxiflora
Source: KlaxifloraCyc enzyme list, placed on PMN pathways by enzyme name (computationally predicted pathway/genome database)

Steps:
1. ethanol + NAD+ <=> acetaldehyde + NADH + H+ (EC 1.1.1.1; ALCOHOL-DEHYDROG-RXN)
   enzyme: alcohol dehydrogenase, encoded by Kalax.0024s0025, Kalax.1199s0008, Kalax.0894s0004, Kalax.0334s0012, Kalax.0158s0046, Kalax.0158s0047, Kalax.0158s0048, Kalax.0300s0026, Kalax.0144s0066, Kalax.0082s0013, Kalax.0630s0012, Kalax.0059s0021, Kalax.0444s0036, Kalax.0610s0019, Kalax.1108s0003, Kalax.0047s0086, Kalax.0047s0088, Kalax.0047s0087, Kalax.0131s0074, Kalax.0133s0031, Kalax.1167s0005, Kalax.0119s0055, Kalax.0588s0023, Kalax.1510s0002, Kalax.0037s0100

Genes (25): Kalax.0024s0025, Kalax.1199s0008, Kalax.0894s0004, Kalax.0334s0012, Kalax.0158s0046, Kalax.0158s0047, Kalax.0158s0048, Kalax.0300s0026, Kalax.0144s0066, Kalax.0082s0013, Kalax.0630s0012, Kalax.0059s0021, Kalax.0444s0036, Kalax.0610s0019, Kalax.1108s0003, Kalax.0047s0086, Kalax.0047s0088, Kalax.0047s0087, Kalax.0131s0074, Kalax.0133s0031, Kalax.1167s0005, Kalax.0119s0055, Kalax.0588s0023, Kalax.1510s0002, Kalax.0037s0100

Identifier: PWY-6333
Synonyms: anoxic acetaldehyde biosynthesis; flooding related acetaldehyde biosynthesis
Pathway class: Acetaldehyde Biosynthesis
Linked pathways: pyruvate -> glycolysis I (from glucose 6-phosphate)
Evidence in the reference record: experimental
References: PMID 12857811

Summary (from the reference record of this pathway):
Acetaldehyde is one of the products that are released by plants into the atmosphere. This compound is reactive and of immense interest to atmospheric chemists, who are not able to account for large amounts of biogenic acetaldehyde [PMID 19538397]. This pathway describes the biosynthesis of acetaldehyde under flooding conditions. Under these conditions acetaldehyde is primarily emmited from the roots. One source of acetaldehyde is ethanol, which is produced under anoxic conditions. The ethanol is reduced to acetaldehyde by alcohol dehydrogenase enzymes. Another source for acetaldehyde is pyruvate. The roots use glycosis as the main source of ATP under flooding, resulting in pyruvate formation. The pyruvate is decarboxylated by the pyruvate decarboxylase (PDC) to form acetaldehyde. Pyruvic decarboxylase (PDC) is essential for the survival of plants under anaerobic conditions [PMID 8806407]. Sequence comparison of cis-regulating signals of acetaldehyde dehydrogenase (adh) from different species such as Nicotiana tabacum, Pisum sativum and Zea mays showed that a short stretch of the promoter region may be involved in the anaerobic regulation of plant adh genes [PMID 3309331].
